A KEGG organism pathway
Organism: Geobacillus thermodenitrificans (Prokaryotes > Bacteria > Bacilli > Geobacillus)
The steps and any description are KEGG's general ones. This genome's genes are matched to them by orthology.

Reaction sequence 1
1. L-Methionine => S-Adenosyl-L-methionine. Orthophosphate + Diphosphate + S-Adenosyl-L-methionine <=> ATP + L-Methionine + H2O (R00177, EC 2.5.1.6). Catalysed by S-adenosylmethionine synthetase: GTNG_2750.
2. S-Adenosyl-L-methionine => S-Adenosylmethioninamine. S-Adenosyl-L-methionine + H+ <=> S-Adenosylmethioninamine + CO2 (R00178, EC 4.1.1.50). Catalysed by S-adenosylmethionine decarboxylase: GTNG_2649, GTNG_1253, GTNG_1548.
3. S-Adenosylmethioninamine => 5'-Methylthioadenosine. S-Adenosylmethioninamine + Putrescine <=> 5'-Methylthioadenosine + Spermidine (R01920, EC 2.5.1.16). Catalysed by spermidine synthase: GTNG_3350, GTNG_1637.
4. 5'-Methylthioadenosine => 5-Methylthio-D-ribose. 5'-Methylthioadenosine + H2O <=> Adenine + 5-Methylthio-D-ribose (R01401, EC 3.2.2.9). Catalysed by adenosylhomocysteine nucleosidase: GTNG_2475.
5. 5-Methylthio-D-ribose => S-Methyl-5-thio-D-ribose 1-phosphate. ATP + 5-Methylthio-D-ribose <=> ADP + S-Methyl-5-thio-D-ribose 1-phosphate (R04143, EC 2.7.1.100). Catalysed by 5-methylthioribose kinase: GTNG_0838.
  Alternative to steps 4-5: 5'-Methylthioadenosine => S-Methyl-5-thio-D-ribose 1-phosphate. 5'-Methylthioadenosine + Orthophosphate <=> Adenine + S-Methyl-5-thio-D-ribose 1-phosphate (R01402, EC 2.4.2.28). Catalysed by purine-nucleoside/S-methyl-5'-thioadenosine phosphorylase / adenosine deaminase: GTNG_0995.
6. S-Methyl-5-thio-D-ribose 1-phosphate <=> S-Methyl-5-thio-D-ribulose 1-phosphate (R04420, EC 5.3.1.23). Catalysed by methylthioribose-1-phosphate isomerase: GTNG_0837.
7. S-Methyl-5-thio-D-ribulose 1-phosphate => 2,3-Diketo-5-methylthiopentyl-1-phosphate. S-Methyl-5-thio-D-ribulose 1-phosphate <=> 2,3-Diketo-5-methylthiopentyl-1-phosphate + H2O (R07392, EC 4.2.1.109). Catalysed by methylthioribulose-1-phosphate dehydratase: GTNG_0843.
8. 2,3-Diketo-5-methylthiopentyl-1-phosphate <=> 2-Hydroxy-3-keto-5-methylthiopentenyl-1-phosphate (R07393, EC 5.3.2.5). Catalysed by 2,3-diketo-5-methylthiopentyl-1-phosphate enolase: GTNG_0841.
9. 2-Hydroxy-3-keto-5-methylthiopentenyl-1-phosphate => 1,2-Dihydroxy-5-(methylthio)pent-1-en-3-one. 2-Hydroxy-3-keto-5-methylthiopentenyl-1-phosphate + H2O <=> 1,2-Dihydroxy-5-(methylthio)pent-1-en-3-one + Orthophosphate (R07394, EC 3.1.3.87). Catalysed by 2-hydroxy-3-keto-5-methylthiopentenyl-1-phosphate phosphatase: GTNG_0842.
10. 1,2-Dihydroxy-5-(methylthio)pent-1-en-3-one => 4-Methylthio-2-oxobutanoic acid. 1,2-Dihydroxy-5-(methylthio)pent-1-en-3-one + Oxygen <=> 4-Methylthio-2-oxobutanoic acid + Formate (R07364, EC 1.13.11.54). Catalysed by 1,2-dihydroxy-3-keto-5-methylthiopentene dioxygenase: GTNG_0844.
11. 4-Methylthio-2-oxobutanoic acid <=> L-Methionine. L-Glutamine + 4-Methylthio-2-oxobutanoic acid <=> 2-Oxoglutaramate + L-Methionine (R12507, EC 2.6.1.117). Catalysed by L-glutamine---4-(methylsulfanyl)-2-oxobutanoate aminotransferase: GTNG_0840.

Reaction sequence 2 (genes listed for only part of it)
1. L-Aspartate => 4-Phospho-L-aspartate. ATP + L-Aspartate <=> ADP + 4-Phospho-L-aspartate (R00480, EC 2.7.2.4). Catalysed by aspartate kinase: GTNG_1130, GTNG_3114.
2. 4-Phospho-L-aspartate => L-Aspartate 4-semialdehyde. L-Aspartate 4-semialdehyde + Orthophosphate + NADP+ <=> 4-Phospho-L-aspartate + NADPH + H+ (R02291, EC 1.2.1.11). Catalysed by aspartate-semialdehyde dehydrogenase: GTNG_1129.
3. L-Aspartate 4-semialdehyde <=> L-Homoserine. L-Homoserine + NAD+ <=> L-Aspartate 4-semialdehyde + NADH + H+ (R01773, EC 1.1.1.3). Catalysed by homoserine dehydrogenase: GTNG_2914, GTNG_2268. Alternatively: L-Homoserine + NADP+ <=> L-Aspartate 4-semialdehyde + NADPH + H+ (R01775, EC 1.1.1.3). Catalysed by homoserine dehydrogenase: GTNG_2914, GTNG_2268.
4. L-Homoserine <=> O-Succinyl-L-homoserine. Succinyl-CoA + L-Homoserine <=> CoA + O-Succinyl-L-homoserine (R01777, EC 2.3.1.46). Catalysed by homoserine O-succinyltransferase/O-acetyltransferase: GTNG_1680.
5. O-Succinyl-L-homoserine => L-Cystathionine. O-Succinyl-L-homoserine + L-Cysteine <=> L-Cystathionine + Succinate (R03260, EC 2.5.1.48). Catalysed by cystathionine gamma-synthase: GTNG_2270, GTNG_0745.
6. From the product of step 3: L-Homoserine => O-Phospho-L-homoserine. ATP + L-Homoserine <=> ADP + O-Phospho-L-homoserine (R01771, EC 2.7.1.39). Catalysed by homoserine kinase: GTNG_2912.
7. O-Phospho-L-homoserine => L-Cystathionine. Reaction R13363. No gene is listed for this step.
8. L-Cystathionine => L-Homocysteine. L-Cystathionine + H2O <=> L-Homocysteine + Ammonia + Pyruvate (R01286, EC 4.4.1.13). Catalysed by cysteine-S-conjugate beta-lyase: GTNG_0746; cysteine-S-conjugate beta-lyase: GTNG_2883.
9. L-Homocysteine => L-Methionine. 5-Methyltetrahydrofolate + L-Homocysteine <=> Tetrahydrofolate + L-Methionine (R00946, EC 2.1.1.13). Catalysed by 5-methyltetrahydrofolate--homocysteine methyltransferase: metH (GTNG_0621); methionine synthase / methylenetetrahydrofolate reductase (NADH): GTNG_0622.

Reaction sequence 3
1. L-Methionine => S-Adenosyl-L-methionine. Reaction R00177 (GTNG_2750), as in step 1 of reaction sequence 1.
2. S-Adenosyl-L-methionine <=> S-Adenosyl-L-homocysteine (R10404, EC 2.1.1.-). Catalysed by putative AdoMet-dependent methyltransferase: GTNG_2476.
3. S-Adenosyl-L-homocysteine => S-Ribosyl-L-homocysteine. S-Adenosyl-L-homocysteine + H2O <=> S-Ribosyl-L-homocysteine + Adenine (R00194, EC 3.2.2.9). Catalysed by adenosylhomocysteine nucleosidase: GTNG_2475.
4. S-Ribosyl-L-homocysteine => L-Homocysteine. S-Ribosyl-L-homocysteine <=> (S)-4,5-Dihydroxypentane-2,3-dione + L-Homocysteine (R01291, EC 4.4.1.21). Catalysed by S-ribosylhomocysteine lyase: GTNG_2762.
5. L-Homocysteine => L-Cystathionine. O-Acetyl-L-serine + L-Homocysteine <=> L-Cystathionine + Acetate (R10305, EC 2.5.1.134). Catalysed by cystathionine beta-synthase (O-acetyl-L-serine): GTNG_2474.
6. L-Cystathionine <=> L-Cysteine. L-Cystathionine + H2O <=> L-Cysteine + Ammonia + 2-Oxobutanoate (R01001, EC 4.4.1.1). Catalysed by cystathionine gamma-lyase / homocysteine desulfhydrase: GTNG_2473.

Reaction sequence 4
1. L-Serine <=> O-Acetyl-L-serine. L-Serine + Acetyl-CoA <=> O-Acetyl-L-serine + CoA (R00586, EC 2.3.1.30). Catalysed by serine O-acetyltransferase: GTNG_0084.
2. O-Acetyl-L-serine + Hydrogen sulfide => L-Cysteine. O-Acetyl-L-serine + Hydrogen sulfide <=> L-Cysteine + Acetate (R00897, EC 2.5.1.47). Catalysed by cysteine synthase: GTNG_0065, GTNG_1373.

Further reactions
  Methanethiol => L-Methionine. O-Acetyl-L-homoserine + Methanethiol <=> L-Methionine + Acetate (R00651, EC 2.5.1.49). Catalysed by O-acetylhomoserine (thiol)-lyase: GTNG_0264.
  1,2-Dihydroxy-5-(methylthio)pent-1-en-3-one => 3-(Methylthio)propanoate. 1,2-Dihydroxy-5-(methylthio)pent-1-en-3-one + Oxygen <=> 3-(Methylthio)propanoate + Formate + CO (R07363, EC 1.13.11.53). Catalysed by 1,2-dihydroxy-3-keto-5-methylthiopentene dioxygenase: GTNG_0844.
  L-Homoserine => O-Acetyl-L-homoserine. Acetyl-CoA + L-Homoserine <=> CoA + O-Acetyl-L-homoserine (R01776, EC 2.3.1.31). Catalysed by homoserine O-succinyltransferase/O-acetyltransferase: GTNG_1680.
  O-Acetyl-L-homoserine => L-Homocysteine. O-Acetyl-L-homoserine + Hydrogen sulfide <=> L-Homocysteine + Acetate (R01287, EC 2.5.1.49). Catalysed by O-acetylhomoserine (thiol)-lyase: GTNG_0264.
  O-Acetyl-L-homoserine => L-Homocysteine. O-Acetyl-L-homoserine + Thiosulfate + Thioredoxin + H+ <=> L-Homocysteine + Sulfite + Thioredoxin disulfide + Acetate (R02026). Catalysed by cystathionine gamma-synthase: GTNG_2270, GTNG_0745; O-acetylhomoserine (thiol)-lyase: GTNG_0264.
  O-Acetyl-L-homoserine => L-Cystathionine. O-Acetyl-L-homoserine + L-Cysteine <=> L-Cystathionine + Acetate (R03217, EC 2.5.1.48). Catalysed by cystathionine gamma-synthase: GTNG_2270, GTNG_0745.
  O-Succinyl-L-homoserine => 2-Oxobutanoate. O-Succinyl-L-homoserine + H2O <=> 2-Oxobutanoate + Succinate + Ammonia (R00999, EC 2.5.1.48). Catalysed by cystathionine gamma-synthase: GTNG_2270, GTNG_0745.
  2-Oxobutanoate <=> (S)-2-Aminobutanoate. (S)-2-Aminobutanoate + 2-Oxoglutarate <=> 2-Oxobutanoate + L-Glutamate (R10991, EC 2.6.1.42). Catalysed by branched-chain amino acid aminotransferase: GTNG_2591.
  O-Succinyl-L-homoserine => L-Homocysteine. O-Succinyl-L-homoserine + Hydrogen sulfide <=> L-Homocysteine + Succinate (R01288, EC 2.5.1.48). Catalysed by cystathionine gamma-synthase: GTNG_2270, GTNG_0745.
  L-Cysteine <=> Pyruvate. L-Cysteine + H2O <=> Hydrogen sulfide + Pyruvate + Ammonia (R00782, EC 4.4.1.1, 4.4.1.13). Catalysed by cysteine-S-conjugate beta-lyase: GTNG_0746; cysteine-S-conjugate beta-lyase: GTNG_2883; cystathionine gamma-lyase / homocysteine desulfhydrase: GTNG_2473.
  3-Sulfino-L-alanine => 3-Sulfinylpyruvate. 3-Sulfino-L-alanine + 2-Oxoglutarate <=> 3-Sulfinylpyruvate + L-Glutamate (R02619, EC 2.6.1.1). Catalysed by aspartate aminotransferase: GTNG_2107.
  Mercaptopyruvate => 3-Mercaptolactate. 3-Mercaptolactate + NAD+ <=> Mercaptopyruvate + NADH + H+ (R03104, EC 1.1.1.27). Catalysed by L-lactate dehydrogenase: ldh (GTNG_0487).
  Mercaptopyruvate => Pyruvate. Mercaptopyruvate + Thioredoxin <=> Hydrogen sulfide + Pyruvate + Thioredoxin disulfide (R03105, EC 2.8.1.2). Catalysed by thiosulfate/3-mercaptopyruvate sulfurtransferase: GTNG_1406.
  L-Cysteine <=> Mercaptopyruvate. L-Cysteine + 2-Oxoglutarate <=> Mercaptopyruvate + Glutamate (R00896, EC 2.6.1.1). Catalysed by aspartate aminotransferase: GTNG_2107.
  L-Cysteate <=> 3-Sulfopyruvate. L-Cysteate + 2-Oxoglutarate <=> 3-Sulfopyruvate + L-Glutamate (R02433, EC 2.6.1.1). Catalysed by aspartate aminotransferase: GTNG_2107.
  L-Cystine => Thiocysteine. L-Cystine + H2O <=> Pyruvate + Ammonia + Thiocysteine (R02408, EC 4.4.1.1, 4.4.1.13). Catalysed by cysteine-S-conjugate beta-lyase: GTNG_0746; cysteine-S-conjugate beta-lyase: GTNG_2883; cystathionine gamma-lyase / homocysteine desulfhydrase: GTNG_2473.
  L-Serine => Dehydroalanine. L-Serine <=> Dehydroalanine + H2O (R00590, EC 4.3.1.17). Catalysed by L-serine dehydratase: GTNG_1037, GTNG_1036.
  O-Phospho-L-serine <=> 3-Phosphonooxypyruvate. O-Phospho-L-serine + 2-Oxoglutarate <=> 3-Phosphonooxypyruvate + L-Glutamate (R04173, EC 2.6.1.52). Catalysed by phosphoserine aminotransferase: GTNG_0559.
  3-Phosphonooxypyruvate <=> 3-Phospho-D-glycerate. 3-Phospho-D-glycerate + NAD+ <=> 3-Phosphonooxypyruvate + NADH + H+ (R01513, EC 1.1.1.95). Catalysed by D-3-phosphoglycerate dehydrogenase / 2-oxoglutarate reductase: GTNG_2184, GTNG_1853.
  O-Phospho-L-serine => L-Cysteine. O-Phospho-L-serine + Hydrogen sulfide <=> L-Cysteine + Orthophosphate (R07274, EC 2.5.1.47). Catalysed by cysteine synthase: GTNG_0065, GTNG_1373.
  L-Methionine S-oxide => L-Methionine. L-Methionine + Thioredoxin disulfide + H2O <=> L-Methionine S-oxide + Thioredoxin (R02025, EC 1.8.4.14). Catalysed by L-methionine (R)-S-oxide reductase: GTNG_2702.
  (2R)-3-Sulfolactate <=> 3-Sulfopyruvate. (2R)-3-Sulfolactate + NAD+ <=> 3-Sulfopyruvate + NADH + H+ (R07136, EC 1.1.1.37). Catalysed by malate dehydrogenase: GTNG_2658.

Compounds on the reference map, across all species
S-Adenosyl-L-methionine; S-Adenosyl-L-homocysteine; Pyruvate; L-Alanine; L-Aspartate; Glutathione; Sulfate; L-Serine; L-Methionine; Sulfite; L-Cysteine; 2-Oxobutanoate; L-Homocysteine; 5'-Methylthioadenosine; 3-Phospho-D-glycerate; L-Homoserine; Hydrogen sulfide; Methanethiol; L-Aspartate 4-semialdehyde; L-Cystine; L-Cysteate; 3-Sulfino-L-alanine; D-Cysteine; Mercaptopyruvate; O-Acetyl-L-serine; O-Phospho-L-serine; O-Acetyl-L-homoserine; O-Phospho-L-homoserine; O-Succinyl-L-homoserine; S-Adenosylmethioninamine; 4-Methylthio-2-oxobutanoic acid; 1-Aminocyclopropane-1-carboxylate; L-Homocystine; Thiocysteine; Dehydroalanine; L-Cystathionine; (S)-2-Aminobutanoate; L-Methionine S-oxide; 4-Phospho-L-aspartate; 5-Methylthio-D-ribose; N-Formylmethionine; 3-Phosphonooxypyruvate; S-Inosyl-L-homocysteine; S-Ribosyl-L-homocysteine; S-Methyl-5-thio-D-ribose 1-phosphate; S-Methyl-5-thio-D-ribulose 1-phosphate; Nicotianamine; Aminoacyl-L-methionine; S-Glutathionyl-L-cysteine; 3-Sulfinylpyruvate; 3-Sulfopyruvate; 3-Mercaptolactate; S-Sulfo-L-cysteine; Ethylene; 3-(Methylthio)propanoate; Sulfur dioxide; 1-Deoxy-D-xylulose 5-phosphate; HSO3-; (S)-3-Sulfolactate; (2R)-3-Sulfolactate; 1,2-Dihydroxy-5-(methylthio)pent-1-en-3-one; 2,3-Diketo-5-methylthiopentyl-1-phosphate; 2-Hydroxy-3-keto-5-methylthiopentenyl-1-phosphate; N-Acyl-L-homoserine lactone; 5'-S-Methyl-5'-thioinosine; gamma-L-Glutamyl-L-2-aminobutyrate; Ophthalmate; S-Methyl-1-thio-D-xylulose 5-phosphate

The pathway described above: Cysteine and methionine metabolism - Geobacillus thermodenitrificans
KEGG pathway gtn00270
Class: Metabolism > Amino acid metabolism

Cysteine and methionine are sulfur-containing amino acids. Cysteine is synthesized from serine through different pathways in different organism groups. In bacteria and plants, cysteine is converted from serine (via acetylserine) by transfer of hydrogen sulfide. In animals, methionine-derived homocysteine is used as sulfur source and its condensation product with serine (cystathionine) is converted to cysteine. Cysteine is metabolized to pyruvate in multiple routes. Methionine is an essential amino acid, which animals cannot synthesize. In bacteria and plants, methionine is synthesized from aspartate. S-Adenosylmethionine (SAM), synthesized from methionine and ATP, is a methyl group donor in many important transfer reactions including DNA methylation for regulation of gene expression. SAM may also be used to regenerate methionine in the methionine salvage pathway.

Modules complete in this genome
  Cysteine biosynthesis, serine => cysteine (M00021)
  Methionine salvage pathway (M00034)
  Methionine biosynthesis, aspartate => homoserine => methionine (M00017)
  Cysteine biosynthesis, methionine => cysteine (M00609)

Related pathways
  Glycolysis / Gluconeogenesis; Alanine, aspartate and glutamate metabolism; Glycine, serine and threonine metabolism; Valine, leucine and isoleucine biosynthesis; Taurine and hypotaurine metabolism; Glutathione metabolism; Pyruvate metabolism; Propanoate metabolism; Pantothenate and CoA biosynthesis; Terpenoid backbone biosynthesis; Sulfur metabolism
